Organism: Eragrostis curvula
Source: MapMan bin assignment (PLAZA 5.0)

De-novo pathway (2):
EJB05_25341 EJB05_43883

Preiss-Handler salvage pathway (5):
EJB05_03419, EJB05_37979, EJB05_20917, EJB05_38642, EJB05_20915

Nicotinamide/nicotinate mononucleotide adenylyltransferase (4):
EJB05_19221, EJB05_45269, EJB05_45270, EJB05_45276

Synthase (1):
EJB05_12842

Kinase (7):
EJB05_28765, EJB05_52654, EJB05_35361, EJB05_42727, EJB05_28764, EJB05_42693, EJB05_18751

Homeostasis (1):
EJB05_19131

MapMan bin: Coenzyme metabolism > NAD/NADP biosynthesis
Identifier: 7.9
Parent bin: Coenzyme metabolism
Child terms with annotated genes: Coenzyme metabolism > NAD/NADP biosynthesis > de-novo pathway (2); Coenzyme metabolism > NAD/NADP biosynthesis > Preiss-Handler salvage pathway (5); Coenzyme metabolism > NAD/NADP biosynthesis > nicotinamide/nicotinate mononucleotide adenylyltransferase (4); Coenzyme metabolism > NAD/NADP biosynthesis > NAD synthase (1); Coenzyme metabolism > NAD/NADP biosynthesis > NAD kinase (7); Coenzyme metabolism > NAD/NADP biosynthesis > NAD homeostasis (1)
